Cysteine biosynthesis in Komagataeibacter xylinus E25

Genome GCF_000550765.1 (Alphaproteobacteria); 6 of 8 orthologous groups present.

- CysN, Sulfate adenylyltransferase large subunit (COG2895; EC 2.7.7.4): H845_RS08400 (WP_025438642.1, 628 aa)
  sulfate + ATP + H(+) = adenosine 5'-phosphosulfate + diphosphate
- CysC, Adenylylsulfate kinase (COG0529; EC 2.7.1.25): H845_RS08400 (WP_025438642.1, 628 aa)
  adenosine 5'-phosphosulfate + ATP = 3'-phosphoadenylyl sulfate + ADP + H(+)
- CysH, Phosphoadenylyl sulfate (PAPS) reductase (COG0175; EC 1.8.4.8): H845_RS08390 (WP_025438640.1, 230 aa), H845_RS08395 (WP_025438641.1, 264 aa)
  [thioredoxin]-disulfide + sulfite + adenosine 3',5'-bisphosphate + 2 H(+) = [thioredoxin]-dithiol + 3'-phosphoadenylyl sulfate
- CysI, Sulfite reductase beta subunit (hemoprotein) (COG0155; EC 1.8.1.2): H845_RS08410 (WP_025438644.1, 562 aa), H845_RS14530 (WP_025439719.1, 410 aa)
  hydrogen sulfide + 3 NADP(+) + 3 H2O = sulfite + 3 NADPH + 4 H(+)
- CysE, Serine acetyltransferase (COG1045; EC 2.3.1.30): H845_RS01720 (WP_244150910.1, 277 aa)
  L-serine + acetyl-CoA = O-acetyl-L-serine + CoA
- CysK, Cysteine synthase (COG0031; EC 2.5.1.47): H845_RS12120 (WP_025439302.1, 329 aa), H845_RS12885 (WP_025439442.1, 340 aa)
  O-acetyl-L-serine + hydrogen sulfide = L-cysteine + acetate
Not found in this genome: MET3 (COG2046), CysJ (COG0369)
